# Sulfur metabolism - Pseudarthrobacter sulfonivorans
KEGG pathway psul00920
Organism: Pseudarthrobacter sulfonivorans (Prokaryotes > Bacteria > Actinomycetota > Pseudarthrobacter)
Projected from a reference pathway through KEGG orthologs, so not all of it need apply to this organism.
Class: Metabolism > Energy metabolism

Sulfur is an essential element for life and the metabolism of organic sulfur compounds plays an important role in the global sulfur cycle. Sulfur occurs in various oxidation states ranging from +6 in sulfate to -2 in sulfide (H2S). Sulfate reduction can occur in both an energy consuming assimilatory pathway and an energy producing dissimilatory pathway. The assimilatory pathway, which is found in a wide range of organisms, produces reduced sulfur compounds for the biosynthesis of S-containing amino acids and does not lead to direct excretion of sulfide. In the dissimilatory pathway, which is restricted to obligatory anaerobic bacterial and archaeal lineages, sulfate (or sulfur) is the terminal electron acceptor of the respiratory chain producing large quantities of inorganic sulfide. Both pathways start from the activation of sulfate by reaction with ATP to form adenylyl sulfate (APS). In the assimilatory pathway APS is converted to 3'-phosphoadenylyl sulfate (PAPS) and then reduced to sulfite, and sulfite is further reduced to sulfide by the assimilatory sulfite reductase. In the dissimilatory pathway APS is directly reduced to sulfite, and sulfite is further reduced to sulfide by the dissimilatory sulfite reductase. The capacity for oxidation of sulfur is quite widespread among bacteria and archaea, comprising phototrophs and chemolithoautotrophs. The SOX (sulfur-oxidation) system is a well-known sulfur oxidation pathway and is found in both photosynthetic and non-photosynthetic sulfur-oxidizing bacteria. Green sulfur bacteria and purple sulfur bacteria carry out anoxygenic photosynthesis with reduced sulfur compounds such as sulfide and elemental sulfur, as well as thiosulfate (in some species with the SOX system), as the electron donor for photoautotrophic growth. In some chemolithoautotrophic sulfur oxidizers (such as Thiobacillus denitrificans), it has been suggested that dissimilatory sulfur reduction enzymes operate in the reverse direction, forming a sulfur oxidation pathway from sulfite to APS and then to sulfate.

Cysteine biosynthesis, serine => cysteine (module M00021, complete in this genome)
1. L-Serine => O-Acetyl-L-serine. L-Serine + Acetyl-CoA <=> O-Acetyl-L-serine + CoA (R00586, EC 2.3.1.30). Catalysed by serine O-acetyltransferase: AU252_19560.
2. O-Acetyl-L-serine + Hydrogen sulfide => L-Cysteine. O-Acetyl-L-serine + Hydrogen sulfide <=> L-Cysteine + Acetate (R00897, EC 2.5.1.47). Catalysed by cysteine synthase: AU252_18575, AU252_19565.

Assimilatory sulfate reduction, sulfate => H2S (module M00176, partly present)
1. Sulfate <=> Adenylyl sulfate. ATP + Sulfate <=> Diphosphate + Adenylyl sulfate (R00529, EC 2.7.7.4). Catalysed by sulfate adenylyltransferase subunit 1: AU252_16035; sulfate adenylyltransferase subunit 2: AU252_16030.
2. Adenylyl sulfate => 3'-Phosphoadenylyl sulfate. Reaction R00509. No gene is listed for this step.
3. 3'-Phosphoadenylyl sulfate => Sulfite. Thioredoxin + 3'-Phosphoadenylyl sulfate <=> Thioredoxin disulfide + Sulfite + Adenosine 3',5'-bisphosphate (R02021, EC 1.8.4.8). Catalysed by phosphoadenosine phosphosulfate reductase: AU252_16025.
4. Sulfite <=> Hydrogen sulfide. Hydrogen sulfide + 6 Oxidized ferredoxin + 3 H2O <=> Sulfite + 6 Reduced ferredoxin + 6 H+ (R00859, EC 1.8.7.1). Catalysed by sulfite reductase (ferredoxin): AU252_16020.

Further reactions
* O-Succinyl-L-homoserine + Hydrogen sulfide => Succinate + L-Homocysteine. O-Succinyl-L-homoserine + Hydrogen sulfide <=> L-Homocysteine + Succinate (R01288, EC 2.5.1.48, 2.5.1.-). Catalysed by cystathionine gamma-synthase: AU252_06615, AU252_16405; O-succinylhomoserine sulfhydrylase: AU252_11760.
* Thiosulfate => Sulfite. Thiosulfate + Cyanide ion <=> Sulfite + Thiocyanate (R01931, EC 2.8.1.1). Catalysed by thiosulfate/3-mercaptopyruvate sulfurtransferase: AU252_02070, AU252_18580, AU252_04925.
* L-Homoserine => O-Succinyl-L-homoserine. Succinyl-CoA + L-Homoserine <=> CoA + O-Succinyl-L-homoserine (R01777, EC 2.3.1.46). Catalysed by homoserine O-acetyltransferase/O-succinyltransferase: AU252_03655.
* Alkanesulfonate => Sulfite. Alkanesulfonate + Reduced FMN + Oxygen <=> Aldehyde + FMN + Sulfite + H2O (R07210, EC 1.14.14.5). Catalysed by FMN reductase: AU252_10580.
* Dimethyl sulfone => Methanesulfonic acid. Dimethyl sulfone + 2 Reduced FMN + 2 Oxygen <=> Methanesulfonic acid + Formaldehyde + 2 FMN + 2 H2O (R10203, EC 1.14.14.35). Catalysed by dimethylsulfone monooxygenase: AU252_07520.
* Methanesulfonic acid => Sulfite. Methanesulfonic acid + Reduced FMN + Oxygen <=> FMN + Sulfite + H2O + Formaldehyde (R10206, EC 1.14.14.34, 1.14.14.5). Catalysed by FMN reductase: AU252_10580.

Other genes on the map
* AU252_16045: sulfonate ABC transporter substrate-binding protein [K15553]
* AU252_09160: sulfonate ABC transporter substrate-binding protein [K15553]
* AU252_16055: sulfate ABC transporter permease [K15554]
* AU252_16050: sulfate ABC transporter ATP-binding protein [K15555; EC 7.6.2.14]

Modules complete in this genome
* Cysteine biosynthesis, serine => cysteine (M00021)
